NAD(+) biosynthesis in Kitasatospora kifunensis

Class: Cofactor biosynthesis. Proteins placed by automatic annotation (unreviewed entries).

Sub-pathway: iminoaspartate from L-aspartate (oxidase route)
Step 1 of 1: L-aspartate oxidase (EC 1.4.3.16). Genes: FHR34_004043 (A0A7W7VWY9)
  L-aspartate + O2 = iminosuccinate + H2O2 [RHEA:25876]

Sub-pathway: nicotinate D-ribonucleotide from nicotinate
Step 1 of 1: nicotinate phosphoribosyltransferase (EC 6.3.4.21). Genes: FHR34_004490 (A0A7W7VWH1)
  5-phospho-alpha-D-ribose 1-diphosphate + nicotinate + ATP + H2O = nicotinate beta-D-ribonucleotide + ADP + phosphate + diphosphate [RHEA:36163]

Sub-pathway: quinolinate from L-kynurenine
Step 2 of 3: kynureninase (EC 3.7.1.3). Genes: kynU (FHR34_007316, A0A7W7RA60)
  L-kynurenine + H2O = anthranilate + L-alanine + H(+) [RHEA:16813]
  3-hydroxy-L-kynurenine + H2O = 3-hydroxyanthranilate + L-alanine + H(+) [RHEA:25143]
Step 2 of 3: kynureninase (EC 3.7.1.3). Genes: kynU (FHR34_002035, A0A7W7R066)
  3-hydroxy-L-kynurenine + H2O = 3-hydroxyanthranilate + L-alanine + H(+) [RHEA:25143]
  L-kynurenine + H2O = anthranilate + L-alanine + H(+) [RHEA:16813]

Sub-pathway: quinolinate from iminoaspartate
Step 1 of 1: quinolinate synthase (EC 2.5.1.72). Genes: nadA (FHR34_001911, A0A7W7VUK1)
  iminosuccinate + dihydroxyacetone phosphate = quinolinate + phosphate + 2 H2O + H(+) [RHEA:25888]

Sub-pathway: nicotinate D-ribonucleotide from quinolinate
Step 1 of 1: nicotinate-nucleotide diphosphorylase (carboxylating) (EC 2.4.2.19). Genes: FHR34_004042 (A0A7W7VWU3)
  nicotinate beta-D-ribonucleotide + CO2 + diphosphate = quinolinate + 5-phospho-alpha-D-ribose 1-diphosphate + 2 H(+) [RHEA:12733]

Sub-pathway: deamido-NAD(+) from nicotinate D-ribonucleotide
Step 1 of 1: nicotinate-nucleotide adenylyltransferase (EC 2.7.7.18). Genes: nadD (FHR34_002178, A0A7W7R0H4)
  nicotinate beta-D-ribonucleotide + ATP + H(+) = deamido-NAD(+) + diphosphate [RHEA:22860]

Sub-pathway: NAD(+) from deamido-NAD(+) (L-Gln route)
Step 1 of 1: NAD(+) synthase (glutamine-hydrolyzing) (EC 6.3.5.1). Genes: nadE (FHR34_001958, A0A7W7VUY9)
  deamido-NAD(+) + L-glutamine + ATP + H2O = L-glutamate + AMP + diphosphate + NAD(+) + H(+) [RHEA:24384]

Sub-pathway: NAD(+) from deamido-NAD(+) (ammonia route)
Step 1 of 1: NAD(+) synthase (EC 6.3.1.5). Genes: nadE (FHR34_006867, A0A7W7R978)
  deamido-NAD(+) + NH4(+) + ATP = AMP + diphosphate + NAD(+) + H(+) [RHEA:21188]
